Signaling by TGFB family members

Organism: Gallus gallus
Source: Reactome R-GGA-9006936

Inferred computationally, by protein orthology, from the curated human pathway; names of forms and residue numbers follow that pathway's proteins.

PMID: 16636301, 21550381, 28552280, 19648010, 19762341, 27141051, 30184463

Parent pathway: Signaling Pathways
Contains the pathways:
- Signaling by TGFBR3
- Signaling by BMP
- Signaling by TGF-beta Receptor Complex
- Signaling by Activin

Members (sub-pathways included) (100): A0A8V0Y7C6, A0A8V1AKK7, ACVR1B, ACVR1C, ACVR2A, ACVR2B, ACVRL1, AMH, AMHR2, ATP1B4, BMP10, BMP2, BMPR1A, BMPR1B, BMPR2, CBL, CCNK, CCNT1, CCNT2, CDK9, CER1, CGN, CHRDL1, ChALK5, E2F4, E2F5, FGF2, FST, FSTL1, FSTL3, FURIN, GIPC1, GREM2, HDAC1, INHA, INHBA, INHBB, ITGAV, ITGB1, ITGB3, ITGB5, ITGB6, ITGB8, LOC107051449, LOC121107589, LOC121108244, LOC769000, LTBP1, LTBP2, MAPK3, MTMR4, NCOR1, NCOR2, NCSTN, NEDD4L, NOG, PARD3, PARD6A, PARP1, PMEPA1, PPM1A, PRKCZ, PSEN1, PSEN2, RBL1, RHOA, RNF111, RPS27A, SKI, SKIL, SMAD1, SMAD2, SMAD3, SMAD4, SMAD5, SMAD6, SMAD7, SMAD9, SMURF1, SMURF2, SNW1, SP1, STRAP, STUB1, TFDP2, TFDP3, TGFB2, TGFB3, TGFBR2, TGFBR3, TGIF1, TGIF2, TRIM33, UBA52, UBE2D1, UBE2D3, USP9, WWTR1, ZFYVE16, ZFYVE9